KBase model GCF_000941075.1: Oxidative Phosphorylation
Organism: Mesomycoplasma dispar
4 reactions and 3 genes.
The model file names no subsystems; reactions are grouped by the subsystem or pathway that their identifiers have in BiGG, VMH, KEGG or MetaCyc, so a group may be only a fragment of its pathway.

reaction | equation | compartment | EC | gene rule | PMID
rxn08792_c0: lactate oxidation | L-Lactate + Ubiquinone-8 -> Pyruvate + Ubiquinol-8 | cytosol | 1.1.2.3 | MDIS_RS00945 and MDIS_RS02225 | -
rxn10123_c0: NADH dehydrogenase (menaquinone-8 & 2 protons) | NADH [cytosol] + 3 H+ [cytosol] + Menaquinone 8 [cytosol] -> NAD [cytosol] + 2 H+ [extracellular space] + Menaquinol 8 [cytosol] | several | 1.6.5.3 | MDIS_RS03175 | -
rxn10124_c0: NADH dehydrogenase (demethylmenaquinone-8 & 2.8 protons) | NADH [cytosol] + 3.8 H+ [cytosol] + 2-Demethylmenaquinone 8 [cytosol] <-> NAD [cytosol] + 2.8 H+ [extracellular space] + 2-Demethylmenaquinol 8 [cytosol] | several | 1.6.5.3 | MDIS_RS03175 | -
rxn08793_c0: L-Lactate dehydrogenase (menaquinone) | L-Lactate + Menaquinone 8 -> Pyruvate + Menaquinol 8 | cytosol | 1.1.2.3 | MDIS_RS00945 and MDIS_RS02225 | -